Organism: Apophysomyces ossiformis. Proteins placed by automatic annotation (unreviewed entries).

Sub-pathway: glycerone phosphate from glycerol (oxidative route)
Step 2 of 2: glycerone kinase (EC 2.7.1.29); triokinase (EC 2.7.1.28). Genes: EC973_001576 (A0A8H7BHQ2)
  dihydroxyacetone + ATP = dihydroxyacetone phosphate + ADP + H(+) [RHEA:15773]
  D-glyceraldehyde + ATP = D-glyceraldehyde 3-phosphate + ADP + H(+) [RHEA:13941]

Pathway: glycerol fermentation (polyol metabolism) in Apophysomyces ossiformis.
